Arginine biosynthesis - Rhodococcus ruber
KEGG pathway rrz00220
Organism: Rhodococcus ruber (Prokaryotes > Bacteria > Actinomycetota > Rhodococcus)
Derived from the reference map by orthology, which does not show that the pathway is active here.
Class: Metabolism > Amino acid metabolism

Ornithine biosynthesis, glutamate => ornithine (module M00028, complete in this genome):
(1) L-Glutamate => N-Acetyl-L-glutamate. Acetyl-CoA + L-Glutamate <=> CoA + N-Acetyl-L-glutamate (R00259, EC 2.3.1.1). Catalysed by amino-acid N-acetyltransferase: CS378_01600; glutamate N-acetyltransferase / amino-acid N-acetyltransferase: CS378_04025; N-acetylglutamate synthase: CS378_09530.
(2) N-Acetyl-L-glutamate => N-Acetyl-L-glutamate 5-phosphate. ATP + N-Acetyl-L-glutamate <=> ADP + N-Acetyl-L-glutamate 5-phosphate (R02649, EC 2.7.2.8). Catalysed by acetylglutamate kinase: argB (CS378_04020).
(3) N-Acetyl-L-glutamate 5-phosphate => N-Acetyl-L-glutamate 5-semialdehyde. N-Acetyl-L-glutamate 5-semialdehyde + Orthophosphate + NADP+ <=> N-Acetyl-L-glutamate 5-phosphate + NADPH + H+ (R03443, EC 1.2.1.38). Catalysed by N-acetyl-gamma-glutamyl-phosphate reductase: CS378_04030.
(4) N-Acetyl-L-glutamate 5-semialdehyde => N-Acetylornithine. N-Acetylornithine + 2-Oxoglutarate <=> N-Acetyl-L-glutamate 5-semialdehyde + L-Glutamate (R02283, EC 2.6.1.11). Catalysed by acetylornithine/N-succinyldiaminopimelate aminotransferase: CS378_04015.
(5) N-Acetylornithine <=> L-Ornithine. N-Acetylornithine + L-Glutamate <=> L-Ornithine + N-Acetyl-L-glutamate (R02282, EC 2.3.1.35). Catalysed by glutamate N-acetyltransferase / amino-acid N-acetyltransferase: CS378_04025.

Arginine biosynthesis, ornithine => arginine (module M00844, complete in this genome):
(1) Carbamoyl phosphate + L-Ornithine => L-Citrulline. Carbamoyl phosphate + L-Ornithine <=> Orthophosphate + L-Citrulline (R01398, EC 2.1.3.3). Catalysed by ornithine carbamoyltransferase: argF (CS378_04010).
(2) L-Citrulline + L-Aspartate => N-(L-Arginino)succinate. ATP + L-Citrulline + L-Aspartate <=> AMP + Diphosphate + N-(L-Arginino)succinate (R01954, EC 6.3.4.5). Catalysed by argininosuccinate synthase: CS378_04000.
(3) N-(L-Arginino)succinate => L-Arginine + Fumarate. N-(L-Arginino)succinate <=> Fumarate + L-Arginine (R01086, EC 4.3.2.1). Catalysed by argininosuccinate lyase: argH (CS378_03995).

Ornithine-ammonia cycle (module M00978, partly present):
(1) Ammonia => L-Glutamine. ATP + L-Glutamate + Ammonia <=> ADP + Orthophosphate + L-Glutamine (R00253, EC 6.3.1.2). Catalysed by glutamine synthetase: glnT (CS378_00770), glnA (CS378_05310), CS378_05365.
(2) L-Glutamine => Carbamoyl phosphate. 2 ATP + L-Glutamine + HCO3- + H2O <=> 2 ADP + Orthophosphate + L-Glutamate + Carbamoyl phosphate (R00575, EC 6.3.5.5). Catalysed by carbamoyl-phosphate synthase large subunit: carB (CS378_02840); carbamoyl-phosphate synthase small subunit: CS378_02835.
(3) Carbamoyl phosphate => L-Citrulline. Reaction R01398 (argF), as in step 1 of module M00844.
(4) L-Citrulline => N-(L-Arginino)succinate. Reaction R01954 (CS378_04000), as in step 2 of module M00844.
(5) N-(L-Arginino)succinate => L-Arginine. Reaction R01086 (argH), as in step 3 of module M00844.
(6) L-Arginine => CO2 + Ammonia. Reaction R13308. No gene is listed for this step.

Further reactions:
* L-Glutamate <=> Ammonia. L-Glutamate + NAD+ + H2O <=> 2-Oxoglutarate + Ammonia + NADH + H+ (R00243, EC 1.4.1.2). Catalysed by glutamate dehydrogenase: CS378_00575, CS378_11235, CS378_15740.
* L-Glutamate <=> Ammonia. L-Glutamate + NADP+ + H2O <=> 2-Oxoglutarate + Ammonia + NADPH + H+ (R00248, EC 1.4.1.4). Catalysed by glutamate dehydrogenase (NADP+): CS378_00325.
* L-Arginine <=> L-Citrulline. L-Arginine + H2O <=> L-Citrulline + Ammonia (R00552, EC 3.5.3.6). Catalysed by arginine deiminase: arcA (CS378_22170).
* L-Glutamine => Ammonia. L-Glutamine + H2O <=> L-Glutamate + Ammonia (R00256, EC 3.5.1.2, 6.3.5.5). Catalysed by carbamoyl-phosphate synthase large subunit: carB; carbamoyl-phosphate synthase small subunit: CS378_02835; phosphoribosylformylglycinamidine synthase subunit PurQ / glutaminase: CS378_20615.
* Urea <=> Urea-1-carboxylate. ATP + Urea + HCO3- <=> ADP + Orthophosphate + Urea-1-carboxylate (R00774, EC 6.3.4.6). Catalysed by urea/guanidine carboxylase: CS378_02380, uca (CS378_09310).
* Urea-1-carboxylate => CO2. Urea-1-carboxylate + H2O <=> 2 CO2 + 2 Ammonia (R00005, EC 3.5.1.54). Catalysed by allophanate hydrolase: atzF (CS378_09315).
* 2-Oxoglutarate => L-Glutamate. L-Alanine + 2-Oxoglutarate <=> Pyruvate + L-Glutamate (R00258, EC 2.6.1.2). Catalysed by alanine-synthesizing transaminase: CS378_10260.

Compounds on the reference map, across all species:
CO2; Ammonia; L-Glutamate; 2-Oxoglutarate; L-Aspartate; L-Arginine; L-Glutamine; L-Ornithine; Urea; Fumarate; Carbamoyl phosphate; HCO3-; L-Citrulline; N-Acetylornithine; N-Acetyl-L-glutamate; Urea-1-carboxylate; N-Acetyl-L-glutamate 5-semialdehyde; N-(L-Arginino)succinate; N-Acetyl-L-glutamate 5-phosphate; N-Acetyl-L-citrulline; LysW-L-glutamate; LysW-L-glutamyl 5-phosphate; LysW-L-glutamate 5-semialdehyde; LysW-L-ornithine

Modules complete in this genome:
* Ornithine biosynthesis, glutamate => ornithine (M00028)
* Arginine biosynthesis, ornithine => arginine (M00844)

Related pathways:
* Citrate cycle (TCA cycle); Pyrimidine metabolism; Alanine, aspartate and glutamate metabolism; Arginine and proline metabolism; D-Amino acid metabolism; Nitrogen metabolism
